FMN biosynthesis in Corynebacterium urogenitale

Class: Cofactor biosynthesis. Proteins placed by automatic annotation (unreviewed entries).

Sub-pathway: FMN from riboflavin (ATP route)
Step 1 of 1: riboflavin kinase (EC 2.7.1.26); FAD synthase (EC 2.7.7.2). Genes: ribF (CUROG_05825, A0A5J6Z606)
  riboflavin + ATP = FMN + ADP + H(+) [RHEA:14357]
  FMN + ATP + H(+) = FAD + diphosphate [RHEA:17237]
